Organism: Vigna radiata

Inferred computationally, by protein orthology, from the curated rice pathway; names of forms and residue numbers follow that pathway's proteins.

Steps (the source gives no order):

(1) isochorismate synthase, plastid stroma
CRSM → isochorismate
Compartment: plastid stroma
Enzyme or catalyst: LOC106753471, isochorismate synthase activity (EC 5.4.4.2)
Where:
  CRSM = chorismic acid
  isochorismate = isochorismic acid

(2) Phenylalanine ammonia-lyase
L-Phe → NH3 + trans-cinnamate
Compartment: cytosol
Enzyme or catalyst: Homologues of phenylalanine ammonia-lyase (LOC_OS04G43760.1), phenylalanine ammonia-lyase activity (EC 4.3.1.24)
Where:
  L-Phe = L-phenylalanine zwitterion
  trans-cinnamate = trans-cinnamic acid
  Homologues of phenylalanine ammonia-lyase (LOC_OS04G43760.1) = any of LOC106755252, Vradi08g16800, LOC106764951, LOC106778742
Follows, from another pathway: aromatic amino acid transferase
Leads on, in another pathway, to: Trans-cinnamate 4-monooxygenase

Genes (5): LOC106753471, LOC106755252, LOC106764951, LOC106778742, Vradi08g16800

These steps make up the pathway: Salicylate biosynthesis
Plant Reactome R-VRA-1119261; GO: salicylic acid biosynthetic process (GO:0009697)

Parent pathway: Secondary metabolism